Phosphatidylglycerol biosynthesis in Pseudofulvimonas gallinarii

Class: Phospholipid metabolism. Proteins placed by automatic annotation (unreviewed entries).

Sub-pathway: phosphatidylglycerol from CDP-diacylglycerol
Step 2 of 2: phosphatidylglycerophosphatase (EC 3.1.3.27). Genes: EDC25_103169 (A0A4R3LKJ5)
  a 1,2-diacyl-sn-glycero-3-phospho-(1'-sn-glycero-3'-phosphate) + H2O = a 1,2-diacyl-sn-glycero-3-phospho-(1'-sn-glycerol) + phosphate [RHEA:33751]
